L-threonine biosynthesis in Oxalicibacterium solurbis

Class: Amino-acid biosynthesis. Proteins placed by automatic annotation (unreviewed entries).

Sub-pathway: L-threonine from L-aspartate
Step 1 of 5: aspartate kinase (EC 2.7.2.4). Genes: ask (GCM10011430_17180, A0A8J3F5Z9)
  L-aspartate + ATP = 4-phospho-L-aspartate + ADP [RHEA:23776]
Step 2 of 5: aspartate-semialdehyde dehydrogenase (EC 1.2.1.11). Genes: asd (GCM10011430_16560, A0A8J3F4F7)
  L-aspartate 4-semialdehyde + phosphate + NADP(+) = 4-phospho-L-aspartate + NADPH + H(+) [RHEA:24284]
Step 4 of 5: homoserine kinase (EC 2.7.1.39). Genes: thrB (GCM10011430_25870, A0A8J3FA72)
  L-homoserine + ATP = O-phospho-L-homoserine + ADP + H(+) [RHEA:13985]

Not placed at a step:
Other members. Genes: hom (GCM10011430_03470, A0A8J3F535)
